L-threonine biosynthesis in Oceanobacillus iheyensis HTE831

Class: Amino-acid biosynthesis. Proteins placed by automatic annotation (unreviewed entries).

Sub-pathway: L-threonine from L-aspartate
Step 1 of 5: aspartate kinase (EC 2.7.2.4). Genes: OB1871 (Q8EQ50), dapG (Q8EQT0)
  L-aspartate + ATP = 4-phospho-L-aspartate + ADP [RHEA:23776]
Step 2 of 5: aspartate-semialdehyde dehydrogenase (EC 1.2.1.11). Genes: asd (Q8EQT1)
  L-aspartate 4-semialdehyde + phosphate + NADP(+) = 4-phospho-L-aspartate + NADPH + H(+) [RHEA:24284]
Step 3 of 5: homoserine dehydrogenase (EC 1.1.1.3). Genes: OB0466 (Q8ESZ9)
  L-homoserine + NADP(+) = L-aspartate 4-semialdehyde + NADPH + H(+) [RHEA:15761]
Step 5 of 5: threonine synthase (EC 4.2.3.1). Genes: OB0465 (Q8ET00)
  O-phospho-L-homoserine + H2O = L-threonine + phosphate [RHEA:10840]
